Isoleucine, leucine, valine biosynthesis in Anabaena cylindrica PCC 7122

Genome GCF_000317695.1 (Cyanobacteriota); 10 of 11 orthologous groups present.

- IlvA, Threonine deaminase (COG1171; EC 4.3.1.19): ANACY_RS06225 (WP_015213444.1, 323 aa), ANACY_RS25935 (WP_015217204.1, 503 aa)
- IlvB, Acetolactate synthase large subunit (COG0028; EC 2.2.1.6): ANACY_RS06365 (WP_015213470.1, 598 aa), ANACY_RS08980 (WP_015213964.1, 630 aa), ANACY_RS17795 (WP_015215603.1, 547 aa)
- IlvH, Acetolactate synthase small subunit (COG0440; EC 2.2.1.6): ANACY_RS05175 (WP_015213275.1, 172 aa)
- IlvC, Ketol-acid reductoisomerase (COG0059; EC 1.1.1.86): ANACY_RS10220 (WP_015214206.1, 331 aa)
- IlvD, Dihydroxyacid dehydratase (COG0129; EC 4.2.1.9): ANACY_RS25905 (WP_042466213.1, 563 aa)
- LeuA, Isopropylmalate synthase (COG0119; EC 2.3.3.13): ANACY_RS01055 (WP_015212481.1, 377 aa), ANACY_RS04495 (WP_015213140.1, 549 aa), ANACY_RS12215 (WP_015214550.1, 391 aa), ANACY_RS25180 (WP_015217059.1, 530 aa)
- LeuC, 3-isopropylmalate dehydratase large subunit (COG0065; EC 4.2.1.33): ANACY_RS26465 (WP_015217307.1, 467 aa)
- LeuD, 3-isopropylmalate dehydratase small subunit (COG0066; EC 4.2.1.33): ANACY_RS26460 (WP_015217306.1, 202 aa)
- IlvE, Branched-chain amino acid aminotransferase (COG0115; EC 2.6.1.42): ANACY_RS10265 (WP_015214215.1, 263 aa), ANACY_RS30610 (WP_015215724.1, 471 aa)
- AspB, Alanine aminotransferase (COG0436; EC 2.6.1.2): ANACY_RS07655 (WP_015213707.1, 398 aa), ANACY_RS11680 (WP_015214446.1, 388 aa), ANACY_RS14385 (WP_015214956.1, 388 aa), ANACY_RS24440 (WP_015216911.1, 411 aa), ANACY_RS24900 (WP_015217005.1, 401 aa)
Not found in this genome: TyrB (COG1448)
